NAD(+) biosynthesis in Paracoccus sanguinis

Class: Cofactor biosynthesis. Proteins placed by automatic annotation (unreviewed entries).

Sub-pathway: nicotinate D-ribonucleotide from nicotinate
Step 1 of 1: nicotinate phosphoribosyltransferase (EC 6.3.4.21). Genes: pncB (SAMN05444276_1011250, A0A1H2UD42)
  5-phospho-alpha-D-ribose 1-diphosphate + nicotinate + ATP + H2O = nicotinate beta-D-ribonucleotide + ADP + phosphate + diphosphate [RHEA:36163]

Sub-pathway: deamido-NAD(+) from nicotinate D-ribonucleotide
Step 1 of 1: nicotinate-nucleotide adenylyltransferase (EC 2.7.7.18). Genes: SAMN05444276_102117 (A0A1H2WDG1)
  nicotinate beta-D-ribonucleotide + ATP + H(+) = deamido-NAD(+) + diphosphate [RHEA:22860]

Sub-pathway: NAD(+) from deamido-NAD(+) (L-Gln route)
Step 1 of 1: NAD(+) synthase (glutamine-hydrolyzing) (EC 6.3.5.1). Genes: nadE (SAMN05444276_1011227, A0A1H2UA74)
  deamido-NAD(+) + L-glutamine + ATP + H2O = L-glutamate + AMP + diphosphate + NAD(+) + H(+) [RHEA:24384]

Sub-pathway: quinolinate from L-kynurenine
Step 2 of 3: kynureninase (EC 3.7.1.3). Genes: kynU (SAMN05444276_102830, A0A1H2YGB1)
  3-hydroxy-L-kynurenine + H2O = 3-hydroxyanthranilate + L-alanine + H(+) [RHEA:25143]
  L-kynurenine + H2O = anthranilate + L-alanine + H(+) [RHEA:16813]
